# Rbm12
Organism: Mus musculus (translated from human by orthology)
Evidence: text mining, prediction, high-throughput screens or automatic expansion of pathway diagrams; not curated as such by hand
Identifier: B7ZCP9

Text-mined or predicted regulation:
1. Transcription factors without a cited paper, each regulates transcription of Rbm12: Cebpa, E2f4, Hnf4a, Stat1, Tal1 [PAZAR, DoRothEA confidence D]; Nrf1 [ENCODE-proximal]; Zfx [ReMap, DoRothEA confidence D]